Path2Models BMID000000141715: Lysine biosynthesis
Organism: Caldicellulosiruptor owensensis (strain ATCC 700167 / DSM 13100 / OL)
18 reactions and 23 genes.
The model assigns no subsystems; reactions are grouped by the KEGG pathway of their KEGG reaction, so a group may be only a fragment of its pathway. Arrows are two-way because the pipeline did not curate directions.

1. ATP:L-aspartate 4-phosphotransferase (MNXR861_i), EC 2.7.2.4
   ATP + L-aspartate(1-) ⇌ 4-phosphonato-L-aspartic acid(2-) + ADP  (intracellular)
   Genes: Calow_1685 or MetaCyc_GHVV_1723_MONOMER
   KEGG R00480

2. L-Aspartate-4-semialdehyde:NADP+ oxidoreductase (phosphorylating) (MNXR832_i), EC 1.2.1.11
   H(+) + 4-phosphonato-L-aspartic acid(2-) + NADPH ⇌ L-aspartate 4-semialdehyde + NADP(+) + phosphate  (intracellular)
   Genes: Calow_0949 or MetaCyc_GHVV_967_MONOMER
   KEGG R02291

3. L-Homoserine:NAD+ oxidoreductase (MNXR3044_i), EC 1.1.1.3
   H(+) + NADH(2-) + L-aspartate 4-semialdehyde ⇌ L-homoserine zwitterion + NAD(+)  (intracellular)
   Genes: Calow_1683
   KEGG R01773

4. L-homoserine:NADP+ oxidoreductase (MNXR3045_i), EC 1.1.1.3
   H(+) + L-aspartate 4-semialdehyde + NADPH ⇌ L-homoserine zwitterion + NADP(+)  (intracellular)
   Genes: Calow_1683 or MetaCyc_GHVV_1721_MONOMER
   KEGG R01775

5. 2,3,4,5-Tetrahydrodipicolinate:NADP+ oxidoreductase (MNXR1556_i), EC 1.3.1.26
   H(+) + NADPH + (S)-2,3-dihydrodipicolinate ⇌ (S)-2,3,4,5-tetrahydrodipicolinate(2-) + NADP(+)  (intracellular)
   Genes: Calow_0947
   KEGG R04199

6. LL-2,6-diaminoheptanedioate:2-oxoglutarate aminotransferase (MNXR33992_i), EC 2.6.1.83
   H(+) + H2O + (S)-2,3,4,5-tetrahydrodipicolinate(2-) + L-glutamate ⇌ 2-oxoglutarate + (2S,6S)-2,6-diaminopimelic acid dizwitterion  (intracellular)
   Genes: Calow_0401
   KEGG R07613

7. N-Succinyl-LL-2,6-diaminoheptanedioate amidohydrolase (MNXR4792_i), EC 3.5.1.18
   succinate(2-) + (2S,6S)-2,6-diaminopimelic acid dizwitterion ⇌ N-(3-carboxylatopropionyl)-LL-2,6-diaminopimelate(2-) + H2O  (intracellular)
   Genes: Calow_0265
   KEGG R02734

8. N-Succinyl-L-2,6-diaminoheptanedioate:2-oxoglutarate amino-transferase (MNXR32377_i), EC 2.6.1.17
   L-2-succinylamino-6-oxoheptanedioate(3-) + L-glutamate ⇌ N-(3-carboxylatopropionyl)-LL-2,6-diaminopimelate(2-) + 2-oxoglutarate  (intracellular)
   Genes: Calow_1581
   KEGG R04475

9. acetyl-CoA:2-oxoglutarate C-acetyltransferase (thioester-hydrolysing, carboxymethyl forming) (MNXR2925_i), EC 2.3.3.14, 4.1.3.21
   H2O + 2-oxoglutarate + acetyl-CoA(4-) ⇌ H(+) + (2R)-homocitrate + CoA  (intracellular)
   Genes: MetaCyc_GHVV_367_MONOMER
   KEGG R00271

10. 2-Hydroxybutane-1,2,4-tricarboxylate hydro-lyase (MNXR3441_i), EC 4.2.1.114, 4.2.1.36, 4.2.1.79
   H2O + but-1-ene-1,2,4-tricarboxylate ⇌ (2R)-homocitrate  (intracellular)
   Genes: Calow_0379
   KEGG R03444

11. LL-2,6-Diaminoheptanedioate 2-epimerase (MNXR1432_i), EC 5.1.1.7
   (2S,6S)-2,6-diaminopimelic acid dizwitterion ⇌ meso-2,6-diaminopimelic acid dizwitterion  (intracellular)
   Genes: Calow_1808 or MetaCyc_GHVV_1851_MONOMER
   KEGG R02735

12. meso-2,6-diaminoheptanedioate carboxy-lyase (L-lysine-forming) (MNXR1430_i), EC 4.1.1.20
   H(+) + meso-2,6-diaminopimelic acid dizwitterion ⇌ CO(2) + L-lysinium(1+)  (intracellular)
   Genes: Calow_0636 or MetaCyc_GHVV_650_MONOMER
   KEGG R00451

13. UDP-N-acetylmuramoyl-L-alanyl-D-glutamate:(L)-meso-2,6-diaminoheptanedioate gamma-ligase (ADP-forming) (MNXR5186_i), EC 6.3.2.13
   H(+) + UDP-N-acetylmuramoyl-L-alanyl-D-gamma-glutamyl-meso-2,6-diaminoheptanedioate(4-) + ADP + phosphate ⇌ ATP + meso-2,6-diaminopimelic acid dizwitterion + UDP-N-acetylmuramoyl-L-alanyl-D-glutamate(4-)  (intracellular)
   Genes: Calow_0618 or MetaCyc_GHVV_632_MONOMER
   KEGG R02788

14. N6-Acetyl-LL-2,6-diaminoheptanedioate amidohydrolase (MNXR6536_i), EC 3.5.1.47
   acetate + (2S,6S)-2,6-diaminopimelic acid dizwitterion ⇌ N-acetyl-LL-2,6-diaminopimelate(1-) + H2O  (intracellular)
   Genes: MetaCyc_GHVV_1664_MONOMER
   KEGG R02733

15. 2,3,4,5-Tetrahydrodipicolinate:NAD+ oxidoreductase (MNXR15595_i), EC 1.3.1.26
   H(+) + NADH(2-) + (S)-2,3-dihydrodipicolinate ⇌ (S)-2,3,4,5-tetrahydrodipicolinate(2-) + NAD(+)  (intracellular)
   Genes: Calow_0947
   KEGG R04198

16. R04336 (MNXR15641_i), EC 3.5.99.-
   H(+) + H2O + (S)-2,3,4,5-tetrahydrodipicolinate(2-) ⇌ (S)-2-amino-6-oxopimelate  (intracellular)
   KEGG R04336

17. L-aspartate-4-semialdehyde hydro-lyase [adding pyruvate and cyclizing; (2S,4S)-4-hydroxy-2,3,4,5-tetrahydrodipicolinate-forming] (MNXR61396_i), EC 4.3.3.-, 4.3.3.7
   pyruvate + L-aspartate 4-semialdehyde ⇌ H(+) + H2O + (4S)-4-hydroxy-2,3,4,5-tetrahydro-(2S)-dipicolinate  (intracellular)
   Genes: Calow_0948 or MetaCyc_GHVV_966_MONOMER
   KEGG R10147

18. UDP-N-acetylmuramoyl-L-alanyl-D-glutamyl-meso-2,6-diaminoheptanedioate:D-alanyl-D-alanine ligase(ADP-forming) (MNXR5251_i), EC 6.3.2.10, 6.3.2.15
   H(+) + UDP-N-acetylmuramoyl-L-alanyl-D-glutamyl-6-carboxy-L-lysyl-D-alanyl-D-alanine + ADP + phosphate ⇌ UDP-N-acetylmuramoyl-L-alanyl-D-gamma-glutamyl-meso-2,6-diaminoheptanedioate(4-) + ATP + D-alanyl-D-alanine  (intracellular)
   Genes: Calow_0619 or MetaCyc_GHVV_633_MONOMER
   KEGG R04617